Protein ubiquitination in Leptocoma aspasia

Class: Protein modification. Proteins placed by automatic annotation (unreviewed entries).

Member: small monomeric GTPase (EC 3.6.5.2). Genes: Rab40c (LEPASP_R10722, A0A7L0UYJ5)
  GTP + H2O = GDP + phosphate + H(+) [RHEA:19669]
Other members. Genes: Prpf19 (LEPASP_R14339, A0A7L0UQD7), Ddb1 (LEPASP_R14341, A0A7L0UQF6), Tulp4 (LEPASP_R11845, A0A7L0UR25), Fbxo5 (LEPASP_R11161, A0A7L0URM8), Rnf114 (LEPASP_R12548, A0A7L0URP1), Dtx3l (LEPASP_R05340, A0A7L0URU5), Dtx1 (LEPASP_R13389, A0A7L0USW5), Rnf185 (LEPASP_R10439, A0A7L0USY5), Znrf3 (LEPASP_R06949, A0A7L0UT76), Rnf182_0 (LEPASP_R05378, A0A7L0UTA6), Klhl22 (LEPASP_R10453, A0A7L0UTL0), Hectd1 (LEPASP_R09764, A0A7L0UTV0), Cbll1 (LEPASP_R07658, A0A7L0UTV8), Anapc5 (LEPASP_R07910, A0A7L0UUN2), Asb4 (LEPASP_R06937, A0A7L0UUW5), Ube4b (LEPASP_R06205, A0A7L0UV09), Spsb1 (LEPASP_R06211, A0A7L0UV19), Spsb4 (LEPASP_R07133, A0A7L0UVU8), Rnf138 (LEPASP_R10895, A0A7L0UVV7), Asb6 (LEPASP_R14336, A0A7L0UW54), Sh3rf1 (LEPASP_R14377, A0A7L0UW61), Cul1 (LEPASP_R01443, A0A7L0UW68), Wsb2 (LEPASP_R13385, A0A7L0UWT5), Dtx2 (LEPASP_R00268, A0A7L0UWW5), Uhrf1 (LEPASP_R01134, A0A7L0UWY2), Kctd21 (LEPASP_R03644, A0A7L0UX32), Klhl17 (LEPASP_R02547, A0A7L0UXS1), Rnf146 (LEPASP_R12490, A0A7L0UXV7), Cblb (LEPASP_R05232, A0A7L0UXZ6), Spsb3 (LEPASP_R10729, A0A7L0UYL9), Rnf166 (LEPASP_R10982, A0A7L0UZA8), Uba6 (LEPASP_R06115, A0A7L0UZV2), Traf6 (LEPASP_R04265, A0A7L0V071), Asb12 (LEPASP_R12888, A0A7L0V0E0), Anapc16 (LEPASP_R01368, A0A7L0V0Q4), Klhl15 (LEPASP_R09545, A0A7L0V0U1), Socs1_0 (LEPASP_R10921, A0A7L0V111), Siah2 (LEPASP_R04603, A0A7L0V147), March11 (LEPASP_R14348, A0A7L0V1N0), Trip12 (LEPASP_R03388, A0A7L0V251), Rnf43 (LEPASP_R08020, A0A7L0V298), Cish (LEPASP_R09212, A0A7L0V2G0), Klhl25 (LEPASP_R02042, A0A7L0V332), Asb1 (LEPASP_R01120, A0A7L0V3B9), Cul2 (LEPASP_R02903, A0A7L0V3E3), Asb5 (LEPASP_R04996, A0A7L0V3Y0), Cbl (LEPASP_R02220, A0A7L0V3Z8), Rnf182_1 (LEPASP_R03049, A0A7L0V4E7), Neurl2 (LEPASP_R08985, A0A7L0V4J9), Rnf2 (LEPASP_R04134, A0A7L0V4Q0), Herc2 (LEPASP_R00312, A0A7L0V4S7), Klhl3 (LEPASP_R11987, A0A7L0V4V9), Prkn (LEPASP_R00994, A0A7L0V502), Rad18 (LEPASP_R12760, A0A7L0V5K9), Cul3 (LEPASP_R09171, A0A7L0V649), Asb8 (LEPASP_R08819, A0A7L0V6T3), Asb14 (LEPASP_R04792, A0A7L0V7E0), Uhrf2 (LEPASP_R01253, A0A7L0V7G0), Itch (LEPASP_R05449, A0A7L0V7J2), Klhl36 (LEPASP_R00733, A0A7L0V7K0), Fbxo31 (LEPASP_R07940, A0A7L0V7N5), Socs4 (LEPASP_R05083, A0A7L0V880), Ube4a (LEPASP_R10623, A0A7L0V8E0), Asb7 (LEPASP_R08184, A0A7L0V9E5), Mib1 (LEPASP_R12091, A0A7L0VB47), Asb13 (LEPASP_R10355, A0A7L0VB71), Fbxo43 (LEPASP_R12376, A0A7L0VBU5), Asb3 (LEPASP_R04083, A0A7L0VCB9), Cul4a (LEPASP_R14378, A0A7L0VCZ9), Socs6 (LEPASP_R13074, A0A7L0VD78), Cul4b (LEPASP_R08501, A0A7L0VEB0), Smurf1 (LEPASP_R04615, A0A7L0VFC6), Siah1 (LEPASP_R06674, A0A7L0VFJ9), Asb10 (LEPASP_R07291, A0A7L0VGJ1), Klhl21 (LEPASP_R05811, A0A7L0VGK0), Wsb1 (LEPASP_R10950, A0A7L0VHS7), Socs3 (LEPASP_R07677, A0A7L0VI37), Socs7 (LEPASP_R06744, A0A7L0VI67), Anapc2 (LEPASP_R04819, A0A7L0VJ32), Asb11 (LEPASP_R03557, A0A7L0VJG4), Dtx3 (LEPASP_R14859, A0A7L0VJY4), Fbxo25 (LEPASP_R14064, A0A7L0VK99), Asb2 (LEPASP_R01580, A0A7L0VLM7), Ltn1_0 (LEPASP_R09971, A0A7L0VLR2), Ltn1_1 (LEPASP_R09972, A0A7L0VLT6), Mylip (LEPASP_R06300, A0A7L0VM20), Ubac1 (LEPASP_R10493, A0A7L0VN28), Spop (LEPASP_R13019, A0A7L0VP28), March4 (LEPASP_R05534, A0A7L0VP84), Socs5 (LEPASP_R12342, A0A7L0VSG4), Fbxo45 (LEPASP_R06032, A0A7L0VSX3), Ubr1 (LEPASP_R07433, A0A7L0VT42), Siah3 (LEPASP_R11298, A0A7L0VT55), Mkrn1_1 (LEPASP_R06629, A0A7L0VTL0), Nedd4 (LEPASP_R14026, A0A7L0VUZ9), Rnf152 (LEPASP_R00878, A0A7L0VV30), Nedd4l (LEPASP_R08735, A0A7L0VV32)
